tRNA modification in Roseicitreum antarcticum ZS2-28

Genome GCF_014681765.1 (Alphaproteobacteria); 35 of 67 orthologous groups present.

- DusA, tRNA-dihydrouridine synthase (COG0042; EC 1.3.1.91): H9529_RS03380 (WP_092891149.1, 352 aa), H9529_RS04560 (WP_092889300.1, 336 aa)
- MiaA, tRNA A37 N6-isopentenylltransferase MiaA (COG0324; EC 2.5.1.75): H9529_RS15245 (WP_092886607.1, 296 aa)
- MiaB, tRNA A37 methylthiotransferase MiaB (COG0621; EC 2.8.4.3): H9529_RS02000 (WP_092886026.1, 486 aa), H9529_RS10310 (WP_092890340.1, 417 aa), H9529_RS13955 (WP_092885424.1, 459 aa)
- TsaB, tRNA A37 threonylcarbamoyladenosine modification protein TsaB (COG1214): H9529_RS07785 (WP_092887478.1, 234 aa)
- TsaC, tRNA A37 threonylcarbamoyladenosine synthetase subunit TsaC/SUA5/YrdC (COG0009; EC 2.7.7.87): H9529_RS13520 (WP_092885396.1, 332 aa)
- TsaD, tRNA A37 threonylcarbamoyltransferase TsaD (COG0533; EC 2.3.1.234): H9529_RS12640 (WP_092884784.1, 364 aa)
- TsaE, tRNA A37 threonylcarbamoyladenosine biosynthesis protein TsaE (COG0802): H9529_RS11575 (WP_092884419.1, 158 aa)
- TrmB, tRNA G46 N7-methylase TrmB (COG0220; EC 2.1.1.33): H9529_RS02035 (WP_092886038.1, 240 aa)
- TrmD, tRNA G37 N-methylase TrmD (COG0336; EC 2.1.1.228): H9529_RS12910 (WP_092884881.1, 285 aa)
- MnmA, tRNA U34 2-thiouridine synthase MnmA/TrmU, contains the PP-loop ATPase domain (COG0482; EC 2.8.1.13): H9529_RS03050 (WP_092891438.1, 382 aa)
- MnmC, tRNA U34 5-methylaminomethyl-2-thiouridine-forming methyltransferase MnmC (COG4121; EC 2.1.1.61): H9529_RS12505 (WP_092884732.1, 221 aa)
- MnmE, tRNA U34 5-carboxymethylaminomethyl modifying GTPase MnmE/TrmE (COG0486): H9529_RS11495 (WP_092884389.1, 427 aa)
- MnmG, tRNA U34 5-carboxymethylaminomethyl modifying enzyme MnmG/GidA (COG0445): H9529_RS11490 (WP_176846776.1, 623 aa)
- PcnB, tRNA nucleotidyltransferase/poly(A) polymerase (COG0617; EC 2.7.7.72): H9529_RS08240 (WP_092887252.1, 390 aa)
- QueA, S-adenosylmethionine:tRNA-ribosyltransferase-isomerase (queuine synthetase) (COG0809; EC 2.4.99.17): H9529_RS04050 (WP_092889557.1, 356 aa)
- QueD, 6-pyruvoyl-tetrahydropterin synthase (COG0720; EC 4.1.2.50): H9529_RS00465 (WP_092885526.1, 131 aa)
- QueG, Epoxyqueuosine reductase QueG (queuosine biosynthesis) (COG1600; EC 1.17.99.6): H9529_RS11285 (WP_092884329.1, 348 aa)
- SelU, tRNA 2-selenouridine synthase SelU, contains rhodanese domain (COG2603; EC 2.5.1.-): H9529_RS00185 (WP_092885440.1, 348 aa)
- SpoU, tRNA G18 (ribose-2'-O)-methylase SpoU (COG0566; EC 2.1.1.34): H9529_RS00340 (WP_092885492.1, 262 aa)
- TadA, tRNA(Arg) A34 adenosine deaminase TadA (COG0590; EC 3.5.4.33): H9529_RS01540 (WP_092885879.1, 152 aa)
- RluF, tRNA(Tyr)-35 pseudouridylate synthase RluF (COG1187): H9529_RS01535 (WP_092885877.1, 426 aa)
- Tgt, Queuine/archaeosine tRNA-ribosyltransferase (COG0343; EC 2.4.2.29): H9529_RS16315 (WP_092886997.1, 377 aa)
- TilS, tRNA(Ile)-lysidine synthase TilS/MesJ or tRNA-C32 2-thiocytidine synthase TtcA (COG0037; EC 6.3.4.19;EC 2.8.1.-): H9529_RS07405 (WP_223814329.1, 528 aa), H9529_RS08120 (WP_092887311.1, 281 aa)
- Trm4, tRNA-C34 or C48 C5-methylase Trm4/Trm9 (COG0144; EC:2.1.1.229;EC 2.1.1.-): H9529_RS03015 (WP_092891258.1, 419 aa), H9529_RS13705 (WP_092885126.1, 452 aa)
- Trm7, tRNA-C32/G34 (ribose-2'-O)-methylase Trm7 (COG0293; EC 2.1.1.205): H9529_RS15770 (WP_092886791.1, 258 aa)
- TrmA, tRNA/tmRNA/rRNA uracil-C5-methylase, TrmA/RlmC/RlmD family (COG2265; EC 2.1.1.35;EC 2.1.1.189;EC 2.1.1.190): H9529_RS08255 (WP_092887244.1, 412 aa)
- TrmFO, Folate-dependent tRNA-U54 methylase TrmFO/GidA (COG1206; EC 2.1.1.74): H9529_RS02690 (WP_092891366.1, 455 aa)
- TrmJ, tRNA-C32,U32 (ribose-2'-O)-methylase TrmJ or a related methyltransferase (COG0565; EC 2.1.1.200): H9529_RS06770 (WP_223814321.1, 252 aa)
- Dcm, tRNA-C38 C5-methylase DNMT2/TRDMT1 (COG0270; EC 2.1.1.204): H9529_RS01675 (WP_092885925.1, 429 aa), H9529_RS04960 (WP_223814297.1, 263 aa), H9529_RS04965 (WP_190305732.1, 321 aa), H9529_RS09115 (WP_092892765.1, 229 aa), H9529_RS09330 (WP_092892619.1, 443 aa), H9529_RS21245 (WP_317889634.1, 202 aa)
- CmoM, tRNA-U34 5-carboxymethoxyuridine methylase CmoM (COG2227; EC:2.1.1.-): H9529_RS10380 (WP_092890372.1, 246 aa), H9529_RS10955 (WP_092884225.1, 227 aa), H9529_RS11670 (WP_176846779.1, 310 aa), H9529_RS12495 (WP_092884728.1, 205 aa), H9529_RS13055 (WP_092884934.1, 218 aa)
- TapT, tRNA-U47 aminocarboxypropyltransferase TapT (COG1187; EC:2.5.1.25): H9529_RS01535 (WP_092885877.1, 426 aa)
- TrmN6, tRNA1(Val) A37 N6-methylase TrmN6 (COG4123; EC 2.1.1.223): H9529_RS13580 (WP_092885084.1, 260 aa)
- Trm14, tRNA-G6 N2-methylase Trm14 (COG0116; EC 2.1.1.256): H9529_RS01960 (WP_092886012.1, 374 aa)
- TruA, tRNA-U38,U39,U40 pseudouridine synthase TruA (COG0101; EC 5.4.99.12): H9529_RS05010 (WP_092892895.1, 264 aa)
- TruB, tRNA-U55 pseudouridine synthase TruB (COG0130; EC 5.4.99.25): H9529_RS12760 (WP_092884828.1, 302 aa)
Not found in this genome: MiaE (COG4445), TcdA (COG1179), Bud32 (COG3642), Pcc1 (COG2892), Trm11 (COG1041), QueC (COG0603), QueE (COG0602), QueFC (COG0780), CCA1 (COG1746), Cgi121 (COG1617), Gcd14 (COG2519), Pus10 (COG1258), SEN2 (COG1676), Tan1 (COG1818), Thg1 (COG4021), TiaS (COG1571), TmcA (COG1444), TmcAL (COG1323), Trl1 (COG5324), Trm5 (COG2520), CmoB (COG0500), TrmK (COG2384), TrmL (COG0219), TrmO (COG1720), TrmR (COG4122), TrmY (COG1901), Trm1 (COG1867), Trm10 (COG2419), TruD (COG0585), Tyw1 (COG0731), Tyw3 (COG1590),  (COG2117)
